EMBL GEMs Vibrio nigripulchritudo SFn1: Glycerolipid metabolism
Organism: Vibrio nigripulchritudo SFn1
3 reactions and 7 genes.
The model file names no subsystems; reactions are grouped by the subsystem or pathway that their identifiers have in BiGG, VMH, KEGG or MetaCyc, so a group may be only a fragment of its pathway.

reaction | equation | compartment | EC | gene rule | PMID
Alcohol dehydrogenase  glycerol  NADP | D-Glyceraldehyde + H+ + NADPH -> Glycerol + NADP+ | cytosol | 1.1.1.72 | QMG91_RS14895 [WP_004397901_1] or WP_022562170.1 | -
Dihydroxyacetone kinase | ATP + Dihydroxyacetone -> ADP + Dihydroxyacetone phosphate + H+ | cytosol | 2.7.1.29 | WP_022549934.1 or WP_038199950.1 | -
D-Glyceraldehyde dehydrogenase | D-Glyceraldehyde + H2O + NAD+ -> (R)-Glycerate + 2 H+ + NADH | cytosol | 1.2.1.3 | WP_004400395.1 or WP_022550414.1 or WP_049542246.1 | -